Ethanolamine degradation in Vibrio sagamiensis NBRC 104589

Class: Amine and polyamine degradation. Proteins placed by automatic annotation (unreviewed entries).

Member: ethanolamine ammonia-lyase (EC 4.3.1.7). Genes: eutC (VSA01S_20170, A0A511QF25), eutB (VSA01S_20160, A0A511QF27)
  ethanolamine = acetaldehyde + NH4(+) [RHEA:15313]
